A KEGG organism pathway
Organism: Ralstonia solanacearum PSI07 (Prokaryotes > Bacteria > Betaproteobacteria > Ralstonia)
Genes are placed on KEGG's reference pathway by orthology. The organism may not use every step.

[Reaction sequence 1 (genes listed for only part of it)]
(1) Tetrahydrofolate <=> 5,10-Methylenetetrahydrofolate. 5,10-Methylenetetrahydrofolate + Glycine + H2O <=> Tetrahydrofolate + L-Serine (R00945, EC 2.1.2.1). Catalysed by glycine hydroxymethyltransferase: glyA (RPSI07_2609).
(2) 5,10-Methylenetetrahydrofolate <=> 5,10-Methenyltetrahydrofolate. 5,10-Methylenetetrahydrofolate + NADP+ <=> 5,10-Methenyltetrahydrofolate + NADPH (R01220, EC 1.5.1.5). Catalysed by methylenetetrahydrofolate dehydrogenase (NADP+) / methenyltetrahydrofolate cyclohydrolase: folD (RPSI07_1686).
(3) 5,10-Methenyltetrahydrofolate <=> 10-Formyltetrahydrofolate. 5,10-Methenyltetrahydrofolate + H2O <=> 10-Formyltetrahydrofolate + H+ (R01655, EC 3.5.4.9). Catalysed by methylenetetrahydrofolate dehydrogenase (NADP+) / methenyltetrahydrofolate cyclohydrolase: folD.
(4) 10-Formyltetrahydrofolate <=> Tetrahydrofolate. Reaction R00943. No gene is listed for this step.

[Further reactions]
* 5-Methyltetrahydrofolate <=> Tetrahydrofolate. 5-Methyltetrahydrofolate + L-Homocysteine <=> Tetrahydrofolate + L-Methionine (R00946, EC 2.1.1.13). Catalysed by 5-methyltetrahydrofolate--homocysteine methyltransferase: metHa (RPSI07_3118), metHb (RPSI07_3119).
* Tetrahydrofolate <=> 5,10-Methylenetetrahydrofolate. [Protein]-S8-aminomethyldihydrolipoyllysine + Tetrahydrofolate <=> Dihydrolipoylprotein + 5,10-Methylenetetrahydrofolate + Ammonia (R04125, EC 2.1.2.10). Catalysed by glycine cleavage system T protein (aminomethyltransferase): gcvT (RPSI07_0152).
* 5,10-Methylenetetrahydrofolate <=> Dihydrofolate. dUMP + 5,10-Methylenetetrahydrofolate <=> Dihydrofolate + dTMP (R02101, EC 2.1.1.45). Catalysed by thymidylate synthase: thyA (RPSI07_2436).
* Dihydrofolate <=> Tetrahydrofolate. Tetrahydrofolate + NAD+ <=> Dihydrofolate + NADH + H+ (R00936, EC 1.5.1.3). Catalysed by dihydrofolate reductase: folA (RPSI07_2437).
* Dihydrofolate <=> Tetrahydrofolate. Tetrahydrofolate + NADP+ <=> Dihydrofolate + NADPH + H+ (R00939, EC 1.5.1.3). Catalysed by dihydrofolate reductase: folA.
* 5,10-Methylenetetrahydrofolate => 5-Methyltetrahydrofolate. 5-Methyltetrahydrofolate + NAD+ <=> 5,10-Methylenetetrahydrofolate + NADH + H+ (R07168, EC 1.5.1.54). Catalysed by methylenetetrahydrofolate reductase (NADH): metF (RPSI07_3285).
* 5,10-Methenyltetrahydrofolate => Folinic acid. Folinic acid <=> 5,10-Methenyltetrahydrofolate + H2O (R02300, EC 2.1.2.10). Catalysed by glycine cleavage system T protein (aminomethyltransferase): gcvT.
* Folinic acid => 5,10-Methenyltetrahydrofolate. ATP + Folinic acid + H+ <=> ADP + Orthophosphate + 5,10-Methenyltetrahydrofolate (R02301, EC 6.3.3.2). Catalysed by 5-formyltetrahydrofolate cyclo-ligase: RPSI07_3287.
* 5,10-Methenyltetrahydrofolate => Tetrahydrofolate. 5'-Phosphoribosylglycinamide + 5,10-Methenyltetrahydrofolate + H2O <=> 5'-Phosphoribosyl-N-formylglycinamide + Tetrahydrofolate (R04326, EC 2.1.2.2). Catalysed by phosphoribosylglycinamide formyltransferase 1: purN (RPSI07_1020).
* 10-Formyltetrahydrofolate => Tetrahydrofolate. 10-Formyltetrahydrofolate + H2O <=> Formate + Tetrahydrofolate (R00944, EC 3.5.1.10). Catalysed by formyltetrahydrofolate deformylase: purU (RPSI07_1520).
* 10-Formyltetrahydrofolate => Tetrahydrofolate. L-Methionyl-tRNA + 10-Formyltetrahydrofolate <=> Tetrahydrofolate + N-Formylmethionyl-tRNA (R03940, EC 2.1.2.9). Catalysed by methionyl-tRNA formyltransferase: fmt (RPSI07_3304), pmrIa (RPSI07_2047).
* 10-Formyltetrahydrofolate <=> Tetrahydrofolate. 10-Formyltetrahydrofolate + 5'-Phosphoribosylglycinamide <=> Tetrahydrofolate + 5'-Phosphoribosyl-N-formylglycinamide (R04325, EC 2.1.2.2). Catalysed by phosphoribosylglycinamide formyltransferase 1: purN.
* 10-Formyltetrahydrofolate <=> Tetrahydrofolate. 10-Formyltetrahydrofolate + 1-(5'-Phosphoribosyl)-5-amino-4-imidazolecarboxamide <=> Tetrahydrofolate + 1-(5'-Phosphoribosyl)-5-formamido-4-imidazolecarboxamide (R04560, EC 2.1.2.3). Catalysed by phosphoribosylaminoimidazolecarboxamide formyltransferase / IMP cyclohydrolase: purH (RPSI07_2860).
* Folate => Tetrahydrofolate. Tetrahydrofolate + 2 NAD+ <=> Folate + 2 NADH + 2 H+ (R00937, EC 1.5.1.3). Catalysed by dihydrofolate reductase: folA.
* Folate => Tetrahydrofolate. Tetrahydrofolate + 2 NADP+ <=> Folate + 2 NADPH + 2 H+ (R00940, EC 1.5.1.3). Catalysed by dihydrofolate reductase: folA.
* Folate <=> Dihydrofolate. Dihydrofolate + NAD+ <=> Folate + NADH + H+ (R02235, EC 1.5.1.3). Catalysed by dihydrofolate reductase: folA.
* Folate <=> Dihydrofolate. Dihydrofolate + NADP+ <=> Folate + NADPH + H+ (R02236, EC 1.5.1.3). Catalysed by dihydrofolate reductase: folA.

This pathway is One carbon pool by folate - Ralstonia solanacearum PSI07.
KEGG pathway rsl00670
Class: Metabolism > Metabolism of cofactors and vitamins

[Modules complete in this genome]
* Tetrahydrofolate biosynthesis, GTP => THF (M00126)
* Glycine cleavage system (M00621)
